Organism: Panthera leo. Proteins placed by automatic annotation (unreviewed entries).

Sub-pathway: UMP from uridine
Step 1 of 1: uridine/cytidine kinase (EC 2.7.1.48). Genes: UCK1 (A0A8C8WZ34), ENSPLOG00000014083.1 (A0A8C8XJE4)
  uridine + ATP = UMP + ADP + H(+) [RHEA:16825]
  cytidine + ATP = CMP + ADP + H(+) [RHEA:24674]
Step 1 of 1: uridine/cytidine kinase (EC 2.7.1.48). Genes: UCK1 (A0A8C8WZ44), ENSPLOG00000014083.1 (A0A8C8XGT7), UCK2 (A0A8C8XT69)
  cytidine + ATP = CMP + ADP + H(+) [RHEA:24674]
  uridine + ATP = UMP + ADP + H(+) [RHEA:16825]

Pathway: UMP biosynthesis via salvage pathway (pyrimidine metabolism) in Panthera leo.
